MapMan bin: Protein modification > phosphorylation > CAMK protein kinase superfamily > SNF1-related SnRK1 kinase complex > catalytic subunit alpha
Species: Carica papaya
Database: MapMan bin assignment (PLAZA 5.0)
Identifier: 18.4.5.1.1
Parent bin: Protein modification > phosphorylation > CAMK protein kinase superfamily > SNF1-related SnRK1 kinase complex

Genes assigned to this bin (1):
- Cpa.g.sc14.127
